Histidine metabolism in Anaerovibrio lipolyticus DSM 3074
Subsystem of EMBL GEMs Anaerovibrio lipolyticus DSM 3074, a genome-scale metabolic model of Anaerovibrio lipolyticus DSM 3074. It holds 10 reactions and 10 genes.
The model file names no subsystems; reactions are grouped by the subsystem or pathway that their identifiers have in BiGG, VMH, KEGG or MetaCyc, so a group may be only a fragment of its pathway.

reaction | equation | compartment | EC | gene rule | PMID
N-Formyl-L-glutamate amidohydrolase | H2O + N-Formyl-L-glutamate => Formate + L-Glutamate + 2 H+ | cytosol | 3.5.1.68 | - | -
Histidinol-phosphate transaminase | L-Glutamate + 3-(Imidazol-4-yl)-2-oxopropyl phosphate => 2-Oxoglutarate + L-Histidinol phosphate | cytosol | 2.6.1.9 | WP_080326039.1 | -
Histidinol-phosphatase | H2O + L-Histidinol phosphate => L-Histidinol + Phosphate | cytosol | 3.1.3.15 | WP_080325988.1 | -
Histidinol dehydrogenase | H2O + L-Histidinol + 2 Nicotinamide adenine dinucleotide => 3 H+ + L-Histidine + 2 Nicotinamide adenine dinucleotide - reduced | cytosol | 1.1.1.23 | WP_080326038.1 | -
1-(5-phosphoribosyl)-5-[(5-phosphoribosylamino)methylideneamino)imidazole-4-carboxamide isomerase | 1-(5-Phosphoribosyl)-5-[(5-phosphoribosylamino)methylideneamino]imidazole-4-carboxamide <=> 5-[(5-phospho-1-deoxyribulos-1-ylamino)methylideneamino]-1-(5-phosphoribosyl)imidazole-4-carboxamide | cytosol | 5.3.1.16 | WP_080326041.1 | -
Imidazole-glycerol-3-phosphate synthase | L-Glutamine + 5-[(5-phospho-1-deoxyribulos-1-ylamino)methylideneamino]-1-(5-phosphoribosyl)imidazole-4-carboxamide => 5-Amino-1-(5-Phospho-D-ribosyl)imidazole-4-carboxamide + D-erythro-1-(Imidazol-4-yl)glycerol 3-phosphate + L-Glutamate + H+ | cytosol | 4.1.3.- | WP_039205820.1 or WP_080326042.1 or (WP_039205820.1 and WP_080326042.1) | -
Imidazoleglycerol-phosphate dehydratase | D-erythro-1-(Imidazol-4-yl)glycerol 3-phosphate => H2O + 3-(Imidazol-4-yl)-2-oxopropyl phosphate | cytosol | 4.2.1.19 | WP_080326040.1 | -
Phosphoribosylpyrophosphate synthetase | ATP + Alpha-D-Ribose 5-phosphate <=> AMP + H+ + 5-Phospho-alpha-D-ribose 1-diphosphate | cytosol | 2.7.6.1 | WP_080325446.1 | -
ATP phosphoribosyltransferase | ATP + 5-Phospho-alpha-D-ribose 1-diphosphate => Diphosphate + 1-(5-Phosphoribosyl)-ATP | cytosol | 2.4.2.17 | WP_027396043.1 | -
Phosphoribosyl-ATP pyrophosphatase | H2O + 1-(5-Phosphoribosyl)-ATP => H+ + Diphosphate + 1-(5-Phosphoribosyl)-AMP | cytosol | 3.6.1.31 | WP_027396036.1 | -